One subsystem of Mycolicibacterium sp. 46.1-1 (Dengtongchu/Genome-metabolic-model), a genome-scale metabolic model of Mycolicibacterium sp.: 5 reactions and 5 genes.
The model file names no subsystems; reactions are grouped by the subsystem or pathway that their identifiers have in BiGG, VMH, KEGG or MetaCyc, so a group may be only a fragment of its pathway.

reaction | equation | compartment | EC | gene rule | PMID
FRD5 | Fumarate + Menaquinol 6 → Menaquinone 6 + Succinate | cytosol | 1.3.99.1 | - | -
2-oxoglutarate synthase (rev) | 2-Oxoglutarate + CoA + Oxidized ferredoxin → H+ + CO2 + Reduced ferredoxin + Succinyl-CoA | cytosol | 1.2.7.3 | NODE_11_length_171757_cov_43_788754_157 | -
Pyruvate carboxylase | ATP + Bicarbonate + Pyruvate → ADP + H+ + Oxaloacetate + Phosphate | cytosol | 6.4.1.1 | NODE_15_length_137859_cov_49_333319_87 | -
Pyruvate dehydrogenase (dihydrolipoamide dehydrogenase) reversible | Dihydrolipoamide + NAD+ → H+ + Lipoamide + NADH | cytosol | 1.8.1.4 | NODE_2_length_509190_cov_56_511901_130 or NODE_38_length_42990_cov_50_996806_27 | -
Oxoglutarate dehydrogenase (lipoamide) | 2-Oxoglutarate + H+ + Lipoamide ⇌ CO2 + S Succinyldihydrolipoamide | cytosol | 1.2.4.2 | NODE_13_length_147636_cov_53_108725_131 | -

Genes: NODE_13_length_147636_cov_53_108725_131, NODE_11_length_171757_cov_43_788754_157, NODE_15_length_137859_cov_49_333319_87, NODE_2_length_509190_cov_56_511901_130, NODE_38_length_42990_cov_50_996806_27

Subsystem: TCA cycle